Chondroitin sulfate biosynthesis in Drosophila erecta

Class: Glycan metabolism. Proteins placed by automatic annotation (unreviewed entries).

Member: protein xylosyltransferase (EC 2.4.2.26). Genes: Dere\oxt (Dere_GG14524, B3NBG2), xt (Q2KTA1)
  L-seryl-[protein] + UDP-alpha-D-xylose = 3-O-(beta-D-xylosyl)-L-seryl-[protein] + UDP + H(+) [RHEA:50192]
